EMBL GEMs Paracoccus halophilus JCM 14014: Glyoxylate and dicarboxylate metabolism
Organism: Paracoccus halophilus JCM 14014
3 reactions and 7 genes.
The model file names no subsystems; reactions are grouped by the subsystem or pathway that their identifiers have in BiGG, VMH, KEGG or MetaCyc, so a group may be only a fragment of its pathway.

- Glycolate + O2 -> Glyoxylate + Hydrogen peroxide in the cytosol. Glycolate oxidase (EC 1.1.3.15), encoded by WP_081967627.1 or (WP_036742686.1 and WP_036742688.1 and WP_036742690.1).
- Glyoxylate + H2O + NAD+ -> 2 H+ + NADH + Oxalate in the cytosol. Glyoxylate oxidase, encoded by WP_036739454.1 or WP_036739620.1.
- Glyoxylate + L-Serine <-> Glycine + Hydroxypyruvate in the cytosol. Serine-glyoxilate aminotransferase (EC 2.6.1.45), encoded by WP_036738916.1.